LPS core biosynthesis in Sulfurospirillum diekertiae

Class: Bacterial outer membrane biogenesis. Proteins placed by automatic annotation (unreviewed entries).

Member: lipid IVA 3-deoxy-D-manno-octulosonic acid transferase (EC 2.4.99.12). Genes: Sdiek1_2118 (A0A1Y0HMC4)
  lipid IVA (E. coli) + CMP-3-deoxy-beta-D-manno-octulosonate = alpha-Kdo-(2->6)-lipid IVA (E. coli) + CMP + H(+) [RHEA:28066]
